Fatty acid biosynthesis in Aspergillus piperis CBS 112811

Class: Lipid metabolism. Proteins placed by automatic annotation (unreviewed entries).

Member: very-long-chain (3R)-3-hydroxyacyl-CoA dehydratase (EC 4.2.1.134). Genes: BO85DRAFT_453361 (A0A8G1QTF6), BO85DRAFT_449156 (A0A8G1R2H7)
  a very-long-chain (3R)-3-hydroxyacyl-CoA = a very-long-chain (2E)-enoyl-CoA + H2O [RHEA:45812]
Member: very-long-chain 3-oxoacyl-CoA reductase (EC 1.1.1.330). Genes: BO85DRAFT_457900 (A0A8G1VPG9)
  a very-long-chain (3R)-3-hydroxyacyl-CoA + NADP(+) = a very-long-chain 3-oxoacyl-CoA + NADPH + H(+) [RHEA:48680]
